Target: ANGPTL1
Organism: Homo sapiens
Evidence: text mining, prediction, high-throughput screens or automatic expansion of pathway diagrams; not curated as such by hand
Identifier: O95841
Protein name: Angiopoietin-related protein 1

Text-mined or predicted regulation:
1. Transcription factors without a cited paper, each regulates transcription of ANGPTL1: EGR1 [PAZAR, DoRothEA confidence D]